Pyruvate metabolism - Mycobacterium marinum M
KEGG pathway mmi00620
Organism: Mycobacterium marinum M (Prokaryotes > Bacteria > Actinomycetota > Mycobacterium)
The steps and any description are KEGG's general ones. This genome's genes are matched to them by orthology.
Class: Metabolism > Carbohydrate metabolism

Pyruvate oxidation, pyruvate => acetyl-CoA (module M00307, complete in this genome)
(1) Pyruvate + Thiamin diphosphate => 2-(alpha-Hydroxyethyl)thiamine diphosphate. Pyruvate + Thiamin diphosphate <=> 2-(alpha-Hydroxyethyl)thiamine diphosphate + CO2 (R00014, EC 1.2.4.1). Catalysed by pyruvate dehydrogenase E1 component subunit alpha: MMAR_3489; pyruvate dehydrogenase E1 component subunit beta: MMAR_3490; pyruvate dehydrogenase E1 component: aceE (MMAR_3334), aceE_1 (MMAR_4046).
(2) 2-(alpha-Hydroxyethyl)thiamine diphosphate + Enzyme N6-(lipoyl)lysine <=> [Dihydrolipoyllysine-residue acetyltransferase] S-acetyldihydrolipoyllysine + Thiamin diphosphate (R03270, EC 1.2.4.1). Catalysed by pyruvate dehydrogenase E1 component subunit alpha: MMAR_3489; pyruvate dehydrogenase E1 component subunit beta: MMAR_3490; pyruvate dehydrogenase E1 component: aceE, aceE_1.
(3) [Dihydrolipoyllysine-residue acetyltransferase] S-acetyldihydrolipoyllysine <=> Acetyl-CoA + Enzyme N6-(dihydrolipoyl)lysine. Acetyl-CoA + Enzyme N6-(dihydrolipoyl)lysine <=> CoA + [Dihydrolipoyllysine-residue acetyltransferase] S-acetyldihydrolipoyllysine (R02569, EC 2.3.1.12). Catalysed by pyruvate dehydrogenase E2 component (dihydrolipoyllysine-residue acetyltransferase): sucB (MMAR_3260), MMAR_3491.
  Alternative to steps 1-3: Pyruvate => Acetyl-CoA. Pyruvate + CoA + NAD+ <=> Acetyl-CoA + CO2 + NADH + H+ (R00209, EC 1.2.1.104). Catalysed by pyruvate dehydrogenase E1 component subunit alpha: MMAR_3489; pyruvate dehydrogenase E1 component subunit beta: MMAR_3490; pyruvate dehydrogenase E1 component: aceE, aceE_1; dihydrolipoyl dehydrogenase: lpd (MMAR_0785); pyruvate dehydrogenase E2 component (dihydrolipoyllysine-residue acetyltransferase): sucB, MMAR_3491. Alternatively: 2 Reduced ferredoxin + Acetyl-CoA + CO2 + 2 H+ <=> 2 Oxidized ferredoxin + Pyruvate + CoA (R01196, EC 1.2.7.1, 1.2.7.11). Catalysed by 2-oxoglutarate/2-oxoacid ferredoxin oxidoreductase subunit alpha: porA (MMAR_3803); 2-oxoglutarate/2-oxoacid ferredoxin oxidoreductase subunit beta: porB (MMAR_3802); pyruvate-ferredoxin/flavodoxin oxidoreductase: MMAR_3408. Alternatively: Pyruvate + CoA + Oxidized flavodoxin <=> Acetyl-CoA + CO2 + Reduced flavodoxin (R10866, EC 1.2.8.1). Catalysed by pyruvate-ferredoxin/flavodoxin oxidoreductase: MMAR_3408.
(4) Enzyme N6-(dihydrolipoyl)lysine <=> Enzyme N6-(lipoyl)lysine. Enzyme N6-(dihydrolipoyl)lysine + NAD+ <=> Enzyme N6-(lipoyl)lysine + NADH + H+ (R07618, EC 1.8.1.4). Catalysed by dihydrolipoyl dehydrogenase: lpd.

Phosphate acetyltransferase-acetate kinase pathway, acetyl-CoA => acetate (module M00579, complete in this genome)
(1) Acetyl-CoA <=> Acetyl phosphate. Acetyl-CoA + Orthophosphate <=> CoA + Acetyl phosphate (R00230, EC 2.3.1.8). Catalysed by phosphate acetyltransferase: pta (MMAR_0710).
(2) Acetyl phosphate <=> Acetate. ATP + Acetate <=> ADP + Acetyl phosphate (R00315, EC 2.7.2.1). Catalysed by acetate kinase: ackA (MMAR_0711).

CAM (Crassulacean acid metabolism), dark (module M00168, complete in this genome)
(1) Phosphoenolpyruvate + CO2 => Oxaloacetate. Orthophosphate + Oxaloacetate <=> H2O + Phosphoenolpyruvate + CO2 (R00345, EC 4.1.1.31). Catalysed by phosphoenolpyruvate carboxylase: ppc (MMAR_2247).
(2) Oxaloacetate <=> (S)-Malate. (S)-Malate + NAD+ <=> Oxaloacetate + NADH + H+ (R00342, EC 1.1.1.37). Catalysed by malate dehydrogenase: mdh (MMAR_4198).

Further reactions
  Pyruvate <=> Phosphoenolpyruvate. ATP + Pyruvate + Orthophosphate <=> AMP + Phosphoenolpyruvate + Diphosphate (R00206, EC 2.7.9.1). Catalysed by pyruvate, orthophosphate dikinase: ppdK (MMAR_4331).
  Pyruvate <=> Phosphoenolpyruvate. ATP + Pyruvate + H2O <=> AMP + Phosphoenolpyruvate + Orthophosphate (R00199, EC 2.7.9.2). Catalysed by pyruvate, water dikinase: MMAR_3410.
  Phosphoenolpyruvate => Pyruvate. ATP + Pyruvate <=> ADP + Phosphoenolpyruvate (R00200, EC 2.7.1.40). Catalysed by pyruvate kinase: pykA (MMAR_2420).
  Acetate <=> Acetyl adenylate. ATP + Acetate <=> Diphosphate + Acetyl adenylate (R00316, EC 6.2.1.1). Catalysed by acetyl-CoA synthetase: acs_1 (MMAR_3488), acs (MMAR_5155).
  Acetyl adenylate <=> Acetyl-CoA. Acetyl adenylate + CoA <=> AMP + Acetyl-CoA (R00236, EC 6.2.1.1). Catalysed by acetyl-CoA synthetase: acs_1, acs.
  Acetyl-CoA => Acetoacetyl-CoA. 2 Acetyl-CoA <=> CoA + Acetoacetyl-CoA (R00238, EC 2.3.1.9). Catalysed by acetyl-CoA C-acetyltransferase: fadA2 (MMAR_0504), MMAR_2746, MMAR_4032, fadA4 (MMAR_4075), fadA3 (MMAR_4393), MMAR_4547, MMAR_4613, fadA (MMAR_4677), MMAR_4788, ltp3 (MMAR_5008).
  Acetyl-CoA => (S)-Malate. (S)-Malate + CoA <=> Acetyl-CoA + H2O + Glyoxylate (R00472, EC 2.3.3.9). Catalysed by malate synthase: glcB (MMAR_2713).
  (S)-Malate <=> Pyruvate. (S)-Malate + NAD+ <=> Pyruvate + CO2 + NADH + H+ (R00214, EC 1.1.1.38). Catalysed by malate dehydrogenase (oxaloacetate-decarboxylating): mez (MMAR_3643), mez_1 (MMAR_4197).
  Pyruvate => Oxaloacetate. ATP + Pyruvate + HCO3- <=> ADP + Orthophosphate + Oxaloacetate (R00344, EC 6.4.1.1). Catalysed by pyruvate carboxylase: pca (MMAR_1749).
  Acetyl-CoA => Malonyl-CoA. ATP + Acetyl-CoA + HCO3- <=> ADP + Orthophosphate + Malonyl-CoA (R00742, EC 6.4.1.2). Catalysed by acetyl-CoA carboxylase biotin carboxyl carrier protein: MMAR_1336; acetyl-CoA/propionyl-CoA/long-chain acyl-CoA carboxylase, biotin carboxylase, biotin carboxyl carrier protein: accA3 (MMAR_1251); acetyl-CoA/propionyl-CoA carboxylase carboxyl transferase subunit: accD6 (MMAR_3340).
  Acetyl-CoA => alpha-Isopropylmalate. alpha-Isopropylmalate + CoA <=> Acetyl-CoA + 3-Methyl-2-oxobutanoic acid + H2O (R01213, EC 2.3.3.13). Catalysed by 2-isopropylmalate synthase: leuA (MMAR_5225).
  Phosphoenolpyruvate => Pyruvate. Nucleoside triphosphate + Pyruvate <=> NDP + Phosphoenolpyruvate (R02320, EC 2.7.1.40). Catalysed by pyruvate kinase: pykA.
  Oxaloacetate <=> Phosphoenolpyruvate. GTP + Oxaloacetate <=> GDP + Phosphoenolpyruvate + CO2 (R00431, EC 4.1.1.32). Catalysed by phosphoenolpyruvate carboxykinase (GTP): pckA (MMAR_0451).
  Oxaloacetate <=> Phosphoenolpyruvate. ITP + Oxaloacetate <=> IDP + Phosphoenolpyruvate + CO2 (R00726, EC 4.1.1.32). Catalysed by phosphoenolpyruvate carboxykinase (GTP): pckA.
  (S)-Malate <=> Fumarate. (S)-Malate <=> Fumarate + H2O (R01082, EC 4.2.1.2). Catalysed by fumarate hydratase, class II: fum (MMAR_4368).
  (S)-Malate <=> Oxaloacetate. (S)-Malate + FAD <=> Oxaloacetate + FADH2 (R01257, EC 1.1.5.4). Catalysed by malate dehydrogenase (quinone): mqo (MMAR_1881).
  (S)-Lactate => Pyruvate. (S)-Lactate + 2 Ferricytochrome c <=> Pyruvate + 2 Ferrocytochrome c + 2 H+ (R00196, EC 1.1.2.3). Catalysed by L-lactate dehydrogenase (cytochrome): lldD2 (MMAR_2752).
  (S)-Lactate => Acetate. (S)-Lactate + Oxygen <=> Acetate + CO2 + H2O (R00319, EC 1.13.12.4). Catalysed by lactate 2-monooxygenase: lldD1_1 (MMAR_1816).
  Ethanol <=> Acetaldehyde. Ethanol + NADP+ <=> Acetaldehyde + NADPH + H+ (R00746, EC 1.1.1.2). Catalysed by alcohol dehydrogenase (NADP+): adh (MMAR_1649).
  Acetaldehyde <=> Acetyl-CoA. Acetaldehyde + CoA + NAD+ <=> Acetyl-CoA + NADH + H+ (R00228, EC 1.2.1.10). Catalysed by acetaldehyde dehydrogenase / alcohol dehydrogenase: MMAR_4110; acetaldehyde dehydrogenase: mhpF (MMAR_1505), mhpF_1 (MMAR_5022).
  Acetaldehyde <=> Acetate. Acetaldehyde + NAD+ + H2O <=> Acetate + NADH + H+ (R00710, EC 1.2.1.3). Catalysed by aldehyde dehydrogenase (NAD+): MMAR_0359, MMAR_0472, MMAR_2875, MMAR_3965, aldA_1 (MMAR_4246), aldA_2 (MMAR_4322), MMAR_4714, aldA (MMAR_4928).
  Acetaldehyde <=> Acetate. Acetaldehyde + NADP+ + H2O <=> Acetate + NADPH + H+ (R00711, EC 1.2.1.-). Catalysed by aldehyde dehydrogenase: putA_1 (MMAR_0780), MMAR_4912.
  Ethanol <=> Acetaldehyde. Ethanol + NAD+ <=> Acetaldehyde + NADH + H+ (R00754, EC 1.1.1.1). Catalysed by S-(hydroxymethyl)glutathione dehydrogenase / alcohol dehydrogenase: adhB (MMAR_4935); acetaldehyde dehydrogenase / alcohol dehydrogenase: MMAR_4110; alcohol dehydrogenase, propanol-preferring: adhA (MMAR_2739), adhX (MMAR_4911).
  (R)-S-Lactoylglutathione => (R)-Lactate. (R)-S-Lactoylglutathione + H2O <=> Glutathione + (R)-Lactate (R01736, EC 3.1.2.6). Catalysed by hydroxyacylglutathione hydrolase: MMAR_2126.
  (R)-S-Lactoylglutathione <=> Methylglyoxal. (R)-S-Lactoylglutathione <=> Glutathione + Methylglyoxal (R02530, EC 4.4.1.5). Catalysed by lactoylglutathione lyase: MMAR_3412.

Modules complete in this genome
  Phosphate acetyltransferase-acetate kinase pathway, acetyl-CoA => acetate (M00579)
  CAM (Crassulacean acid metabolism), dark (M00168)
  Pyruvate oxidation, pyruvate => acetyl-CoA (M00307)
